Clusters of the STRING functional association network
Organism: Chromohalobacter israelensis DSM 3043

Mixed, incl. Oligoribonuclease, and Regulation of protein catabolic process: orn, CSAL_RS11225, sspA, CSAL_RS15700, CSAL_RS15705
Mixed, incl. Porphyrin and chlorophyll metabolism, and Alanine racemase, N-terminal domain: hemE, hemG, hemH, cobA, hemA, hemF, CSAL_RS15465, CSAL_RS15475, metXS, metW, CSAL_RS15735, CSAL_RS15740, CSAL_RS17335, CSAL_RS15755, hemC, Csal_3111, lysA, dapF, CSAL_RS15785, xerC, hemB, hemJ, hemL, hemW, CSAL_RS16760, rlmJ
Heme biosynthetic process, and Lysine biosynthesis: hemE, hemG, hemH, cobA, hemA, hemF, CSAL_RS15735, CSAL_RS15740, CSAL_RS17335, CSAL_RS15755, hemC, Csal_3111, lysA, dapF, CSAL_RS15785, xerC, hemB, hemJ, hemL
Heme biosynthetic process: hemE, hemG, hemH, cobA, hemA, hemF, CSAL_RS15755, hemC, hemB, hemJ, hemL
Heme biosynthetic process: cobA, hemA, CSAL_RS15755, hemC, hemB, hemL
Porphyrin biosynthesis: hemE, hemG, hemH, hemF, hemJ
Lysine biosynthesis, and DNA integration: Csal_3111, lysA, dapF, CSAL_RS15785, xerC
Mixed, incl. Coproporphyrinogen oxidase activity, and Alanine racemase, N-terminal: CSAL_RS15465, CSAL_RS15475, metXS, metW, hemW, CSAL_RS16760, rlmJ
Mixed, incl. Protein transport, and Ubiquinone and other terpenoid-quinone biosynthesis: murJ, lspA, fkpB, mltF, CSAL_RS08060, lolD, CSAL_RS08225, CSAL_RS08230, CSAL_RS08235, CSAL_RS08240, CSAL_RS08245, CSAL_RS08250, CSAL_RS09100, CSAL_RS09110, CSAL_RS09115, CSAL_RS09360, CSAL_RS09370, ruvC, ruvA, ruvB, ybgC, tolQ, tolR, tolA, tolB, pal, cpoB, lolA, CSAL_RS16445, yccS, CSAL_RS16455, CSAL_RS16460, CSAL_RS16465, ubiC, ubiA
Mixed, incl. Protein transport, and Holliday junction resolvase complex: murJ, lspA, fkpB, mltF, CSAL_RS08060, lolD, CSAL_RS08225, CSAL_RS08230, CSAL_RS08235, CSAL_RS08240, CSAL_RS08245, CSAL_RS08250, CSAL_RS09100, CSAL_RS09110, CSAL_RS09115, CSAL_RS09360, CSAL_RS09370, ruvC, ruvA, ruvB, tolQ, tolR, tolA, tolB, pal, cpoB, lolA
Mixed, incl. Lipoprotein transport, and Holliday junction resolvase complex: murJ, lspA, fkpB, CSAL_RS08060, lolD, CSAL_RS09360, CSAL_RS09370, ruvC, ruvA, ruvB, tolQ, tolR, tolA, tolB, pal, cpoB, lolA
Holliday junction resolvase complex, and Cell cycle: CSAL_RS09360, CSAL_RS09370, ruvC, ruvA, ruvB, tolQ, tolR, tolA, tolB, pal, cpoB
Cell cycle: tolQ, tolR, tolA, tolB, pal, cpoB
Lipoprotein transport, and Aspartic-type peptidase activity: murJ, lspA, fkpB, CSAL_RS08060, lolD, lolA
Mixed, incl. MotA/TolQ/ExbB proton channel, and Amidohydrolase: mltF, CSAL_RS08225, CSAL_RS08230, CSAL_RS08235, CSAL_RS08240, CSAL_RS08245, CSAL_RS08250, CSAL_RS09100, CSAL_RS09110, CSAL_RS09115
MotA/TolQ/ExbB proton channel, and TonB/TolA, C-terminal: CSAL_RS08225, CSAL_RS08230, CSAL_RS08235, CSAL_RS08240, CSAL_RS08245
Mixed, incl. DNA condensation, and rubredoxin-NAD+ reductase activity: CSAL_RS16445, yccS, CSAL_RS16455, CSAL_RS16460, CSAL_RS16465
Mixed, incl. Pilus organization, and Pilin-like: CSAL_RS16830, pilV, CSAL_RS02490, CSAL_RS02495, CSAL_RS16840, CSAL_RS02510, CSAL_RS16845, CSAL_RS02520, thiO, pilM, CSAL_RS03140, CSAL_RS03145, CSAL_RS03150, CSAL_RS03155, CSAL_RS08075, CSAL_RS08130, CSAL_RS10985, CSAL_RS11070, pilB, CSAL_RS11080, CSAL_RS11085, CSAL_RS11680, dprA, CSAL_RS14505, radC, CSAL_RS15455, CSAL_RS15460, CSAL_RS16010
Pilus organization, and Pilin-like: CSAL_RS16830, pilV, CSAL_RS02490, CSAL_RS02495, CSAL_RS16840, CSAL_RS02510, CSAL_RS16845, CSAL_RS02520, thiO, pilM, CSAL_RS03140, CSAL_RS03145, CSAL_RS03150, CSAL_RS03155, CSAL_RS11070, pilB, CSAL_RS11080, CSAL_RS11085, CSAL_RS14505, CSAL_RS15455, CSAL_RS15460
Mixed, incl. Type IV pilus-dependent motility, and Pilus: pilM, CSAL_RS03140, CSAL_RS03145, CSAL_RS03150, CSAL_RS03155, CSAL_RS11070, pilB, CSAL_RS11080, CSAL_RS11085, CSAL_RS14505, CSAL_RS15455, CSAL_RS15460
Type II/IV secretion system protein, and Aspartic-type peptidase activity: CSAL_RS11070, pilB, CSAL_RS11080, CSAL_RS11085, CSAL_RS15455, CSAL_RS15460
Ribosome: rplQ, rplU, rpmA, rpsB, rpsF, rpsR, rplI, rpsI, rplM, rplS, rpsP, rpsO
Pilus, and Type IV pilus assembly: pilM, CSAL_RS03140, CSAL_RS03145, CSAL_RS03150, CSAL_RS03155
Prokaryotic N-terminal methylation site, and Negative regulation by symbiont of host apoptotic process: CSAL_RS16830, pilV, CSAL_RS02490, CSAL_RS02495, CSAL_RS16840, CSAL_RS02510, CSAL_RS16845, CSAL_RS02520, thiO
Prokaryotic N-terminal methylation site, and Type IV pilus assembly: CSAL_RS16840, pilV, CSAL_RS02510, CSAL_RS16845, CSAL_RS02520
Ribosome: rpsB, rpsI, rplM, rplS, rpsP, rpsO
Horizontal gene transfer, and Subunit ChlI of Mg-chelatase: CSAL_RS08075, CSAL_RS10985, CSAL_RS11680, dprA, CSAL_RS16010
Mixed, incl. Base excision repair, and Helicase superfamily c-terminal domain: CSAL_RS01600, CSAL_RS02680, CSAL_RS02685, mutY, CSAL_RS02695, CSAL_RS06740, xthA, CSAL_RS08260, rhlB, dinG, ung, nth, CSAL_RS14140, CSAL_RS14145, CSAL_RS14150, CSAL_RS14155, sfsA, CSAL_RS16240
Mixed, incl. Base excision repair, and DNA dealkylation: CSAL_RS01600, CSAL_RS06740, xthA, CSAL_RS08260, rhlB, dinG, ung, nth, CSAL_RS14140, CSAL_RS14145, CSAL_RS14150, CSAL_RS14155, CSAL_RS16240
Mixed, incl. AP endonuclease 1, and Base-excision repair: xthA, CSAL_RS08260, rhlB, dinG, ung, nth, CSAL_RS16240
Mixed, incl. NUDIX domain, and AsmA-like C-terminal region: CSAL_RS02680, CSAL_RS02685, mutY, CSAL_RS02695, sfsA
Mixed, incl. AAA domain, and Peptidase S1C: CSAL_RS04775, CSAL_RS04780, CSAL_RS05540, CSAL_RS17145, cobO, CSAL_RS07580, CSAL_RS07585, CSAL_RS07620, CSAL_RS11255, CSAL_RS11260, CSAL_RS17495, CSAL_RS12015, CSAL_RS12360
Mixed, incl. Deglycase PfpI, and Proteasomal protein catabolic process: CSAL_RS04775, CSAL_RS04780, CSAL_RS05540, CSAL_RS17145, CSAL_RS12360
Mixed, incl. AAA domain, and Vitamin transport: cobO, CSAL_RS07580, CSAL_RS07585, CSAL_RS07620, CSAL_RS17495, CSAL_RS12015
Mixed, incl. Iron-sulfur cluster assembly, and Sulfur relay system: djlA, CSAL_RS06265, sufB, sufC, sufD, CSAL_RS06285, sufT, CSAL_RS06295, CSAL_RS08545, CSAL_RS09240, CSAL_RS09570, nfuA, CSAL_RS09755, tusB, tusC, tusD, CSAL_RS09775, thiI, grxD, miaB, tusA, aat, bpt, clpA, clpS, CSAL_RS12390, nudJ, mnmA, hflD, CSAL_RS12415, CSAL_RS12420, CSAL_RS14260, CSAL_RS14265, CSAL_RS14270, CSAL_RS14400, trmJ-2, iscR, CSAL_RS14415, CSAL_RS14420, rlmN, pilW, CSAL_RS14440, CSAL_RS14455, bamB, rimI, CSAL_RS15125, CSAL_RS15130, CSAL_RS15135, erpA
Mixed, incl. Iron-sulfur cluster assembly, and Sulfur relay system: djlA, CSAL_RS06265, sufB, sufC, sufD, CSAL_RS06285, sufT, CSAL_RS06295, CSAL_RS08545, CSAL_RS09240, CSAL_RS09570, nfuA, CSAL_RS09755, tusB, tusC, tusD, CSAL_RS09775, thiI, grxD, miaB, tusA, CSAL_RS14260, CSAL_RS14265, CSAL_RS14270, CSAL_RS14400, trmJ-2, iscR, CSAL_RS14415, CSAL_RS14420, rlmN, pilW, CSAL_RS14440, CSAL_RS14455, bamB, rimI, CSAL_RS15125, CSAL_RS15130, CSAL_RS15135, erpA
Mixed, incl. Sulfur relay system, and Inositol phosphate phosphatase activity: CSAL_RS09240, CSAL_RS09755, tusB, tusC, tusD, CSAL_RS09775, thiI, miaB, tusA, CSAL_RS14260, CSAL_RS14265, CSAL_RS14270, CSAL_RS14400, trmJ-2, iscR, CSAL_RS14415, CSAL_RS14420, rlmN, pilW, CSAL_RS14440, CSAL_RS14455, bamB
Sulfur relay system: CSAL_RS09755, tusB, tusC, tusD, thiI, tusA, CSAL_RS14265, CSAL_RS14415
Mixed, incl. Inositol phosphate phosphatase activity, and Elongator protein 3, MiaB family, Radical SAM: CSAL_RS09240, miaB, CSAL_RS14400, trmJ-2, iscR, CSAL_RS14420, rlmN, pilW, CSAL_RS14440, CSAL_RS14455, bamB
Mixed, incl. Elongator protein 3, MiaB family, Radical SAM, and Beta-propeller repeat: miaB, rlmN, pilW, CSAL_RS14440, CSAL_RS14455, bamB
